Organism: Daucus carota
Source: MapMan bin assignment (PLAZA 5.0)

Genes assigned to this bin (1):
- DCAR_010023

MapMan bin: Carbohydrate metabolism > trehalose metabolism > trehalase
Identifier: 3.3.3
Parent bin: Carbohydrate metabolism > trehalose metabolism
